A KEGG organism pathway
Organism: Mycolicibacterium sp. HK-90 (Prokaryotes > Bacteria > Actinomycetota > Mycolicibacterium)
Projected from a reference pathway through KEGG orthologs, so not all of it need apply to this organism.

## Reactions
Acetyl-CoA <=> Acetoacetyl-CoA. 2 Acetyl-CoA <=> CoA + Acetoacetyl-CoA (R00238, EC 2.3.1.9). Catalysed by acetyl-CoA C-acetyltransferase: QU592_01600, QU592_02285, QU592_10250, QU592_10320, QU592_16880, QU592_21710, QU592_22010, QU592_23850, QU592_24960, QU592_25375, QU592_26080, QU592_26910.
Succinate <=> Fumarate. Quinone + Succinate <=> Hydroquinone + Fumarate (R02164, EC 1.3.5.1). Catalysed by succinate dehydrogenase flavoprotein subunit: QU592_01725, sdhA (QU592_08375), QU592_23530; succinate dehydrogenase iron-sulfur subunit: QU592_01720, QU592_08370; succinate dehydrogenase cytochrome b subunit: sdhC (QU592_08385); succinate dehydrogenase membrane anchor subunit: QU592_08380; succinate dehydrogenase flavoprotein subunit: frdA (QU592_25505); succinate dehydrogenase iron-sulfur subunit: QU592_25510.
Butanal => Butanoyl-CoA. Butanal + CoA + NAD+ <=> Butanoyl-CoA + NADH + H+ (R01172, EC 1.2.1.10). Catalysed by acetaldehyde dehydrogenase: QU592_08035, QU592_10135, QU592_27110.
Crotonoyl-CoA <=> (S)-3-Hydroxybutanoyl-CoA. (S)-3-Hydroxybutanoyl-CoA <=> Crotonoyl-CoA + H2O (R03026, EC 4.2.1.17). Catalysed by enoyl-CoA hydratase: QU592_10870, QU592_14715, QU592_20995, QU592_23870; 3-hydroxyacyl-CoA dehydrogenase / enoyl-CoA hydratase / 3-hydroxybutyryl-CoA epimerase: QU592_26075.
(S)-3-Hydroxybutanoyl-CoA <=> Acetoacetyl-CoA. (S)-3-Hydroxybutanoyl-CoA + NAD+ <=> Acetoacetyl-CoA + NADH + H+ (R01975, EC 1.1.1.35). Catalysed by 3-hydroxyacyl-CoA dehydrogenase / enoyl-CoA hydratase / 3-hydroxybutyryl-CoA epimerase: QU592_26075.
(S)-3-Hydroxybutanoyl-CoA <=> Acetoacetyl-CoA. (S)-3-Hydroxybutanoyl-CoA + NADP+ <=> Acetoacetyl-CoA + NADPH + H+ (R01976, EC 1.1.1.157). Catalysed by 3-hydroxybutyryl-CoA dehydrogenase: QU592_04785.
(S)-3-Hydroxybutanoyl-CoA <=> (R)-3-Hydroxybutanoyl-CoA (R03276, EC 5.1.2.3). Catalysed by 3-hydroxyacyl-CoA dehydrogenase / enoyl-CoA hydratase / 3-hydroxybutyryl-CoA epimerase: QU592_26075.

## Other genes on the map
QU592_25515: fumarate reductase subunit

The pathway described above: Butanoate metabolism - Mycolicibacterium sp. HK-90
KEGG pathway myh00650
Class: Metabolism > Carbohydrate metabolism

## Modules complete in this genome
GABA (gamma-Aminobutyrate) shunt (M00027)
